Cysteine and methionine metabolism - Candidatus Caldarchaeum subterraneum
KEGG pathway csu00270
Organism: Candidatus Caldarchaeum subterraneum (Prokaryotes > Archaea > Nitrososphaerota > Caldarchaeum)
The steps and any description are KEGG's general ones. This genome's genes are matched to them by orthology.
Class: Metabolism > Amino acid metabolism

[Methionine biosynthesis, aspartate => homoserine => methionine (module M00017, partly present)]
1) L-Aspartate => 4-Phospho-L-aspartate. ATP + L-Aspartate <=> ADP + 4-Phospho-L-aspartate (R00480, EC 2.7.2.4). Catalysed by aspartate kinase: CSUB_C1181, CSUB_C1243.
2) 4-Phospho-L-aspartate => L-Aspartate 4-semialdehyde. L-Aspartate 4-semialdehyde + Orthophosphate + NADP+ <=> 4-Phospho-L-aspartate + NADPH + H+ (R02291, EC 1.2.1.11). Catalysed by aspartate-semialdehyde dehydrogenase: CSUB_C0894.
3) L-Aspartate 4-semialdehyde <=> L-Homoserine. L-Homoserine + NAD+ <=> L-Aspartate 4-semialdehyde + NADH + H+ (R01773, EC 1.1.1.3). Catalysed by homoserine dehydrogenase: CSUB_C1180. Alternatively: L-Homoserine + NADP+ <=> L-Aspartate 4-semialdehyde + NADPH + H+ (R01775, EC 1.1.1.3). Catalysed by homoserine dehydrogenase: CSUB_C1180.
4) L-Homoserine <=> O-Succinyl-L-homoserine. Reaction R01777. No gene is listed for this step.
5) O-Succinyl-L-homoserine => L-Cystathionine. Reaction R03260. No gene is listed for this step.
6) From the product of step 3: L-Homoserine => O-Phospho-L-homoserine. ATP + L-Homoserine <=> ADP + O-Phospho-L-homoserine (R01771, EC 2.7.1.39). Catalysed by homoserine kinase: CSUB_C1274.
7) O-Phospho-L-homoserine => L-Cystathionine. Reaction R13363. No gene is listed for this step.
8) L-Cystathionine => L-Homocysteine. Reaction R01286. No gene is listed for this step.
9) L-Homocysteine => L-Methionine. 5-Methyltetrahydropteroyltri-L-glutamate + L-Homocysteine <=> Tetrahydropteroyltri-L-glutamate + L-Methionine (R04405, EC 2.1.1.14). Catalysed by 5-methyltetrahydropteroyltriglutamate--homocysteine methyltransferase: CSUB_C0459, CSUB_C0460.

[Methionine degradation (module M00035, partly present)]
1) L-Methionine => S-Adenosyl-L-methionine. Orthophosphate + Diphosphate + S-Adenosyl-L-methionine <=> ATP + L-Methionine + H2O (R00177, EC 2.5.1.6). Catalysed by S-adenosylmethionine synthetase: CSUB_C1216.
2) S-Adenosyl-L-methionine => S-Adenosyl-L-homocysteine. Reaction R04858. No gene is listed for this step.
3) S-Adenosyl-L-homocysteine => L-Homocysteine. S-Adenosyl-L-homocysteine + H2O <=> Adenosine + L-Homocysteine (R00192, EC 3.13.2.1). Catalysed by adenosylhomocysteinase: CSUB_C0504.
4) L-Serine + L-Homocysteine => L-Cystathionine. Reaction R01290. No gene is listed for this step.

[Further reactions]
S-Adenosyl-L-methionine => S-Adenosylmethioninamine. S-Adenosyl-L-methionine + H+ <=> S-Adenosylmethioninamine + CO2 (R00178, EC 4.1.1.50). Catalysed by S-adenosylmethionine decarboxylase: CSUB_C1601, CSUB_C1691.
S-Adenosylmethioninamine => 5'-Methylthioadenosine. S-Adenosylmethioninamine + Putrescine <=> 5'-Methylthioadenosine + Spermidine (R01920, EC 2.5.1.16). Catalysed by spermidine synthase: CSUB_C1692.
5'-Methylthioadenosine => S-Methyl-5-thio-D-ribose 1-phosphate. 5'-Methylthioadenosine + Orthophosphate <=> Adenine + S-Methyl-5-thio-D-ribose 1-phosphate (R01402, EC 2.4.2.28). Catalysed by 5'-methylthioadenosine phosphorylase: CSUB_C0873.
S-Methyl-5-thio-D-ribose 1-phosphate <=> S-Methyl-5-thio-D-ribulose 1-phosphate (R04420, EC 5.3.1.23). Catalysed by methylthioribose-1-phosphate isomerase: CSUB_C0777.
O-Acetyl-L-serine + Hydrogen sulfide => L-Cysteine. O-Acetyl-L-serine + Hydrogen sulfide <=> L-Cysteine + Acetate (R00897, EC 2.5.1.47). Catalysed by cysteine synthase: CSUB_C1722.
2-Oxobutanoate <=> (S)-2-Aminobutanoate. (S)-2-Aminobutanoate + 2-Oxoglutarate <=> 2-Oxobutanoate + L-Glutamate (R10991, EC 2.6.1.42). Catalysed by branched-chain amino acid aminotransferase: CSUB_C1252.
3-Sulfino-L-alanine => 3-Sulfinylpyruvate. 3-Sulfino-L-alanine + 2-Oxoglutarate <=> 3-Sulfinylpyruvate + L-Glutamate (R02619, EC 2.6.1.1). Catalysed by aspartate aminotransferase: CSUB_C0393.
Mercaptopyruvate => Pyruvate. Mercaptopyruvate + Thioredoxin <=> Hydrogen sulfide + Pyruvate + Thioredoxin disulfide (R03105, EC 2.8.1.2). Catalysed by thiosulfate/3-mercaptopyruvate sulfurtransferase: CSUB_C1193, CSUB_C1434.
L-Cysteine <=> Mercaptopyruvate. L-Cysteine + 2-Oxoglutarate <=> Mercaptopyruvate + Glutamate (R00896, EC 2.6.1.1). Catalysed by aspartate aminotransferase: CSUB_C0393.
L-Cysteate <=> 3-Sulfopyruvate. L-Cysteate + 2-Oxoglutarate <=> 3-Sulfopyruvate + L-Glutamate (R02433, EC 2.6.1.1). Catalysed by aspartate aminotransferase: CSUB_C0393.
L-Serine => O-Phospho-L-serine. ADP + L-Serine <=> AMP + O-Phospho-L-serine (R12342, EC 2.7.1.226). Catalysed by L-serine kinase (ADP): CSUB_C0252.
3-Phosphonooxypyruvate <=> 3-Phospho-D-glycerate. 3-Phospho-D-glycerate + NAD+ <=> 3-Phosphonooxypyruvate + NADH + H+ (R01513, EC 1.1.1.95). Catalysed by D-3-phosphoglycerate dehydrogenase / 2-oxoglutarate reductase: CSUB_C0253.
O-Phospho-L-serine => L-Cysteine. O-Phospho-L-serine + Hydrogen sulfide <=> L-Cysteine + Orthophosphate (R07274, EC 2.5.1.47). Catalysed by cysteine synthase: CSUB_C1722.
O-Acetyl-L-serine => S-Sulfo-L-cysteine. O-Acetyl-L-serine + Thiosulfate <=> S-Sulfo-L-cysteine + Acetate (R03132, EC 2.5.1.144). Catalysed by S-sulfo-L-cysteine synthase (O-acetyl-L-serine-dependent): CSUB_C0704.
(2R)-3-Sulfolactate <=> 3-Sulfopyruvate. (2R)-3-Sulfolactate + NAD+ <=> 3-Sulfopyruvate + NADH + H+ (R07136, EC 1.1.1.37). Catalysed by malate dehydrogenase: CSUB_C1043.
